D-mannose degradation II

Organism: Quercus lobata
Source: ValleyoakCyc enzyme list, placed on PMN pathways by enzyme name (computationally predicted pathway/genome database)

Reaction steps:
1. D-mannopyranose + ATP => D-mannopyranose 6-phosphate + ADP + H+ (EC 2.7.1.7; MANNKIN-RXN)
   no enzyme is linked to this step in the database
2. D-mannopyranose 6-phosphate <=> β-D-fructofuranose 6-phosphate (EC 5.3.1.8; MANNPISOM-RXN)
   enzyme: mannose-6-phosphate isomerase, encoded by QL10P039915, QL02P051253

Genes (2): QL10P039915, QL02P051253

Identifier: PWY3O-1743
Synonyms: manoscat
Pathway class: D-Mannose-Degradation
Linked pathways: β-D-fructofuranose 6-phosphate -> glycolysis
Evidence in the reference record: computational
References: PMID 17248750
